Pathway: Xylene degradation - Amphibacillus xylanus
KEGG pathway axl00622
Organism: Amphibacillus xylanus (Prokaryotes > Bacteria > Bacilli > Amphibacillus)
Derived from the reference map by orthology, which does not show that the pathway is active here.
Class: Metabolism > Xenobiotics biodegradation and metabolism

Reactions
* 4-Methylcatechol => 2-Hydroxy-5-methyl-cis,cis-muconic semialdehyde. 4-Methylcatechol + Oxygen <=> 2-Hydroxy-5-methyl-cis,cis-muconic semialdehyde (R05295, EC 1.13.11.2). Catalysed by catechol 2,3-dioxygenase: AXY_05410.
* 2-Hydroxy-5-methyl-cis,cis-muconate <=> 2-Oxo-5-methyl-cis-muconate (R05389, EC 5.3.2.6). Catalysed by 4-oxalocrotonate tautomerase: AXY_19820.
* 2,3-Dihydroxytoluene => 2-Hydroxy-6-keto-2,4-heptadienoate. 2,3-Dihydroxytoluene + Oxygen <=> 2-Hydroxy-6-keto-2,4-heptadienoate (R04089, EC 1.13.11.2). Catalysed by catechol 2,3-dioxygenase: AXY_05410.
